RNA processing > RNA modification > N6-threonylcarbamoylation > KEOPS/EKC threonylcarbamoyl-AMP synthase complex
Zea mays, MapMan bin assignment (PLAZA 5.0)

Identifier: 16.5.2.2
Parent bin: RNA processing > RNA modification > N6-threonylcarbamoylation
Child terms with annotated genes: RNA processing > RNA modification > N6-threonylcarbamoylation > KEOPS/EKC threonylcarbamoyl-AMP synthase complex > component KAE1 (11); RNA processing > RNA modification > N6-threonylcarbamoylation > KEOPS/EKC threonylcarbamoyl-AMP synthase complex > component BUD32 (3); RNA processing > RNA modification > N6-threonylcarbamoylation > KEOPS/EKC threonylcarbamoyl-AMP synthase complex > component CGI121 (1); RNA processing > RNA modification > N6-threonylcarbamoylation > KEOPS/EKC threonylcarbamoyl-AMP synthase complex > component PCC1 (1)

RNA processing > RNA modification > N6-threonylcarbamoylation > KEOPS/EKC threonylcarbamoyl-AMP synthase complex > component KAE1 (11):
- LOC100273984 (O-sialoglycoprotein endopeptidase)
- LOC103634881 (probable tRNA N6-adenosine threonylcarbamoyltransferase)
- LOC103638062 (probable tRNA N6-adenosine threonylcarbamoyltransferase)
- LOC111589224 (probable tRNA N6-adenosine threonylcarbamoyltransferase)
- Zm00001eb007550
- Zm00001eb059340
- Zm00001eb121330
- Zm00001eb191860
- Zm00001eb336440
- Zm00001eb398700
- Zm00001eb442100

RNA processing > RNA modification > N6-threonylcarbamoylation > KEOPS/EKC threonylcarbamoyl-AMP synthase complex > component BUD32 (3):
LOC100280033, Zm00001eb031460, Zm00001eb432290

RNA processing > RNA modification > N6-threonylcarbamoylation > KEOPS/EKC threonylcarbamoyl-AMP synthase complex > component CGI121 (1):
LOC100280192

RNA processing > RNA modification > N6-threonylcarbamoylation > KEOPS/EKC threonylcarbamoyl-AMP synthase complex > component PCC1 (1):
- LOC100276896 (uncharacterized LOC100276896)
